A KEGG organism pathway
Organism: Thiocapsa bogorovii (Prokaryotes > Bacteria > other Gammaproteobacteria > Thiocapsa)
Genes are placed on KEGG's reference pathway by orthology. The organism may not use every step.

## Reactions
4-Hydroxy-2-oxopentanoate => Pyruvate + Acetaldehyde. Acetaldehyde + Pyruvate <=> 4-Hydroxy-2-oxopentanoate (R00750, EC 4.1.3.39). Catalysed by 4-hydroxy 2-oxovalerate aldolase: LT988_17090.
2-Hydroxymuconate <=> gamma-Oxalocrotonate (R03966, EC 5.3.2.6). Catalysed by 4-oxalocrotonate tautomerase: LT988_04400.

This pathway is Dioxin degradation - Thiocapsa bogorovii.
KEGG pathway tbog00621
Class: Metabolism > Xenobiotics biodegradation and metabolism
